Protoheme biosynthesis in Sphingobacterium puteale

Class: Porphyrin-containing compound metabolism. Proteins placed by automatic annotation (unreviewed entries).

Sub-pathway: protoheme from protoporphyrin-IX
Step 1 of 1: protoporphyrin ferrochelatase (EC 4.98.1.1); coproporphyrin ferrochelatase (EC 4.99.1.9). Genes: hemH (D7322_02450, A0A420W4K8)
  heme b + 2 H(+) = protoporphyrin IX + Fe(2+) [RHEA:22584]
  Fe-coproporphyrin III + 2 H(+) = coproporphyrin III + Fe(2+) [RHEA:49572]
